# Coenzyme metabolism > iron-sulfur cluster assembly machinery > mitochondrial ISC system > assembly phase > frataxin

Organism: Erigeron canadensis
Source: MapMan bin assignment (PLAZA 5.0)

Genes assigned to this bin (1):
- ECA246G1767

Identifier: 7.11.2.1.3
Parent bin: Coenzyme metabolism > iron-sulfur cluster assembly machinery > mitochondrial ISC system > assembly phase
